Organism: Actinidia chinensis
Source: MapMan bin assignment (PLAZA 5.0)

Adenylate isopentenyltransferase (5):
Actinidia00501, Actinidia09150, Actinidia14899, Actinidia16660, Actinidia40193

Phosphoribohydrolase (14):
Actinidia07148 Actinidia37967 Actinidia19400 Actinidia29782 Actinidia30325 Actinidia32052 Actinidia39352 Actinidia01228 Actinidia04007 Actinidia28596 Actinidia03898 Actinidia24112 Actinidia16975 Actinidia12831

MapMan bin: Phytohormone action > cytokinin > biosynthesis
Identifier: 11.4.1
Parent bin: Phytohormone action > cytokinin
Child terms with annotated genes: Phytohormone action > cytokinin > biosynthesis > adenylate isopentenyltransferase (5); Phytohormone action > cytokinin > biosynthesis > cytokinin phosphoribohydrolase (14)
